Organism: Klebsiella michiganensis KCTC 1686. Proteins placed by automatic annotation (unreviewed entries).

Sub-pathway: heme O from protoheme
Step 1 of 1: heme o synthase (EC 2.5.1.141). Genes: cyoE (KOX_12700, A0A0H3H4F5)
  heme b + (2E,6E)-farnesyl diphosphate + H2O = Fe(II)-heme o + diphosphate [RHEA:28070]

Pathway: heme O biosynthesis (porphyrin-containing compound metabolism) in Klebsiella michiganensis KCTC 1686.
